Aromatic amino acid biosynthesis in Cytophaga hutchinsonii ATCC 33406

Genome GCF_000014145.1 (Bacteroidota); 17 of 23 orthologous groups present.

- AroGA, 3-deoxy-D-arabino-heptulosonate 7-phosphate (DAHP) synthase (COG2876; EC 2.5.1.54): CHU_RS03545 (WP_011584122.1, 368 aa)
  D-erythrose 4-phosphate + phosphoenolpyruvate + H2O = 7-phospho-2-dehydro-3-deoxy-D-arabino-heptonate + phosphate
- AroB, 3-dehydroquinate synthetase (COG0337; EC 4.2.3.4): CHU_RS03540 (WP_011584121.1, 349 aa)
  7-phospho-2-dehydro-3-deoxy-D-arabino-heptonate = 3-dehydroquinate + phosphate
- AroQ, 3-dehydroquinate dehydratase (COG0757; EC 4.2.1.10): CHU_RS13155 (WP_041932754.1, 139 aa)
  3-dehydroquinate = 3-dehydroshikimate + H2O
- AroE, Shikimate 5-dehydrogenase (COG0169; EC 1.1.1.25): CHU_RS00035 (WP_011583416.1, 246 aa)
  shikimate + NADP(+) = 3-dehydroshikimate + NADPH + H(+)
- AroK, Shikimate kinase (COG0703; EC 2.7.1.71): CHU_RS15715 (WP_011586576.1, 172 aa)
  shikimate + ATP = 3-phosphoshikimate + ADP + H(+)
- AroA, 5-enolpyruvylshikimate-3-phosphate synthase (COG0128; EC 2.5.1.19): CHU_RS03535 (WP_011584120.1, 415 aa)
  3-phosphoshikimate + phosphoenolpyruvate = 5-O-(1-carboxyvinyl)-3-phosphoshikimate + phosphate
- AroC, Chorismate synthase (COG0082; EC 4.2.3.5): CHU_RS01870 (WP_011583775.1, 360 aa)
  5-O-(1-carboxyvinyl)-3-phosphoshikimate = chorismate + phosphate
- PheA, Chorismate mutase (COG1605; EC 5.4.99.5): CHU_RS03545 (WP_011584122.1, 368 aa)
  chorismate = prephenate
- PheA2, Prephenate dehydratase (COG0077; EC 4.2.1.51): CHU_RS03750 (WP_011584167.1, 280 aa)
  prephenate + H(+) = 3-phenylpyruvate + CO2 + H2O
- TyrA, Prephenate dehydrogenase (COG0287; EC 1.3.1.12): CHU_RS06205 (WP_011584661.1, 245 aa)
  prephenate + NAD(+) = 3-(4-hydroxyphenyl)pyruvate + CO2 + NADH
- TrpE, Anthranilate/para-aminobenzoate synthases component I (COG0147): CHU_RS08835 (WP_011585192.1, 429 aa), CHU_RS16005 (WP_011586637.1, 471 aa)
- PabA, Anthranilate/para-aminobenzoate synthase component II (glutamine amidotransferase) (COG0512): CHU_RS16010 (WP_011586638.1, 192 aa)
- TrpD, Anthranilate phosphoribosyltransferase glycosyltransferase domain (COG0547; EC 2.4.2.18): CHU_RS06400 (WP_011584702.1, 432 aa), CHU_RS16015 (WP_011586639.1, 328 aa)
  N-(5-phospho-beta-D-ribosyl)anthranilate + diphosphate = 5-phospho-alpha-D-ribose 1-diphosphate + anthranilate
- TrpF, Phosphoribosylanthranilate isomerase (COG0135; EC 5.3.1.24): CHU_RS07790 (WP_011584986.1, 205 aa), CHU_RS16025 (WP_011586641.1, 214 aa)
  N-(5-phospho-beta-D-ribosyl)anthranilate = 1-(2-carboxyphenylamino)-1-deoxy-D-ribulose 5-phosphate
- TrpC, Indole-3-glycerol phosphate synthase (COG0134; EC 4.1.1.48): CHU_RS16020 (WP_011586640.1, 261 aa)
  1-(2-carboxyphenylamino)-1-deoxy-D-ribulose 5-phosphate + H(+) = (1S,2R)-1-C-(indol-3-yl)glycerol 3-phosphate + CO2 + H2O
- TrpA, Tryptophan synthase alpha chain (COG0159; EC 4.2.1.20): CHU_RS16040 (WP_011586644.1, 265 aa)
  (1S,2R)-1-C-(indol-3-yl)glycerol 3-phosphate + L-serine = D-glyceraldehyde 3-phosphate + L-tryptophan + H2O
- TrpB, Tryptophan synthase beta chain (COG0133; EC 4.2.1.20): CHU_RS16035 (WP_011586643.1, 398 aa)
  (1S,2R)-1-C-(indol-3-yl)glycerol 3-phosphate + L-serine = D-glyceraldehyde 3-phosphate + L-tryptophan + H2O
Not found in this genome: AroG1 (COG0722), AroG2 (COG3200), AroD (COG0710), AroK2 (COG1685), AroH (COG4401), TrpB2 (COG1350)
